Organism: Fragaria vesca
Source: MapMan bin assignment (PLAZA 5.0)

Genes assigned to this bin (1):
- FvH4_3g30060

MapMan bin: Carbohydrate metabolism > nucleotide sugar biosynthesis > UDP-D-xylose biosynthesis > UDP-D-apiose / UPD-D-xylose synthetase
Identifier: 3.13.5.2
Parent bin: Carbohydrate metabolism > nucleotide sugar biosynthesis > UDP-D-xylose biosynthesis
